Pathway: Glycolysis / Gluconeogenesis - Corynebacterium terpenotabidum
KEGG pathway cter00010
Organism: Corynebacterium terpenotabidum (Prokaryotes > Bacteria > Actinomycetota > Corynebacterium)
Projected from a reference pathway through KEGG orthologs, so not all of it need apply to this organism.
Class: Metabolism > Carbohydrate metabolism

Glycolysis is the process of converting glucose into pyruvate and generating small amounts of ATP (energy) and NADH (reducing power). It is a central pathway that produces important precursor metabolites: six-carbon compounds of glucose-6P and fructose-6P and three-carbon compounds of glycerone-P, glyceraldehyde-3P, glycerate-3P, phosphoenolpyruvate, and pyruvate. Acetyl-CoA, another important precursor metabolite, is produced by oxidative decarboxylation of pyruvate. When the enzyme genes of this pathway are examined in completely sequenced genomes, the reaction steps of three-carbon compounds from glycerone-P to pyruvate form a conserved core module, which is found in almost all organisms and which sometimes contains operon structures in bacterial genomes. Gluconeogenesis is a synthesis pathway of glucose from noncarbohydrate precursors. It is essentially a reversal of glycolysis with minor variations of alternative paths.

## Glycolysis (Embden-Meyerhof pathway), glucose => pyruvate (module M00001, complete in this genome)
1) alpha-D-Glucose => alpha-D-Glucose 6-phosphate. ATP + alpha-D-Glucose <=> ADP + alpha-D-Glucose 6-phosphate (R01786, EC 2.7.1.2). Catalysed by glucokinase: A606_04555. Alternatively: Polyphosphate + alpha-D-Glucose <=> Polyphosphate + alpha-D-Glucose 6-phosphate (R02189, EC 2.7.1.63). Catalysed by polyphosphate glucokinase: A606_06280.
2) alpha-D-Glucose 6-phosphate <=> D-Fructose 6-phosphate (R13199, EC 5.3.1.9). Catalysed by glucose-6-phosphate isomerase: pgi (A606_02970).
3) D-Fructose 6-phosphate => D-Fructose 1,6-bisphosphate. ATP + D-Fructose 6-phosphate <=> ADP + D-Fructose 1,6-bisphosphate (R00756, EC 2.7.1.11). Catalysed by ATP-dependent phosphofructokinase / diphosphate-dependent phosphofructokinase: A606_07245.
4) D-Fructose 1,6-bisphosphate <=> Glycerone phosphate + D-Glyceraldehyde 3-phosphate (R01068, EC 4.1.2.13). Catalysed by fructose-bisphosphate aldolase, class II: A606_01525.
5) Glycerone phosphate <=> D-Glyceraldehyde 3-phosphate. D-Glyceraldehyde 3-phosphate <=> Glycerone phosphate (R01015, EC 5.3.1.1). Catalysed by triosephosphate isomerase (TIM): A606_05805.
6) D-Glyceraldehyde 3-phosphate <=> 3-Phospho-D-glyceroyl phosphate. D-Glyceraldehyde 3-phosphate + Orthophosphate + NAD+ <=> 3-Phospho-D-glyceroyl phosphate + NADH + H+ (R01061, EC 1.2.1.12). Catalysed by glyceraldehyde 3-phosphate dehydrogenase (phosphorylating): A606_05815, A606_07505.
7) 3-Phospho-D-glyceroyl phosphate <=> 3-Phospho-D-glycerate. ATP + 3-Phospho-D-glycerate <=> ADP + 3-Phospho-D-glyceroyl phosphate (R01512, EC 2.7.2.3). Catalysed by phosphoglycerate kinase: pgk (A606_05810).
8) 3-Phospho-D-glycerate <=> 2-Phospho-D-glycerate. 2-Phospho-D-glycerate <=> 3-Phospho-D-glycerate (R01518, EC 5.4.2.11). Catalysed by 2,3-bisphosphoglycerate-dependent phosphoglycerate mutase: A606_10185.
9) 2-Phospho-D-glycerate <=> Phosphoenolpyruvate. 2-Phospho-D-glycerate <=> Phosphoenolpyruvate + H2O (R00658, EC 4.2.1.11). Catalysed by enolase 1/2/3: eno (A606_08045).
10) Phosphoenolpyruvate => Pyruvate. ATP + Pyruvate <=> ADP + Phosphoenolpyruvate (R00200, EC 2.7.1.40). Catalysed by pyruvate kinase: A606_04925.

## Gluconeogenesis, oxaloacetate => fructose-6P (module M00003, complete in this genome)
1) Oxaloacetate => Phosphoenolpyruvate. GTP + Oxaloacetate <=> GDP + Phosphoenolpyruvate + CO2 (R00431, EC 4.1.1.32). Catalysed by phosphoenolpyruvate carboxykinase (GTP): A606_01115. Alternatively: ITP + Oxaloacetate <=> IDP + Phosphoenolpyruvate + CO2 (R00726, EC 4.1.1.32). Catalysed by phosphoenolpyruvate carboxykinase (GTP): A606_01115.
2) Phosphoenolpyruvate <=> 2-Phospho-D-glycerate. Reaction R00658 (eno), as in step 9 of module M00001.
3) 2-Phospho-D-glycerate <=> 3-Phospho-D-glycerate. Reaction R01518 (A606_10185), as in step 8 of module M00001.
4) 3-Phospho-D-glycerate <=> 3-Phospho-D-glyceroyl phosphate. Reaction R01512 (pgk), as in step 7 of module M00001.
5) 3-Phospho-D-glyceroyl phosphate <=> D-Glyceraldehyde 3-phosphate. Reaction R01061 (A606_05815, A606_07505), as in step 6 of module M00001.
6) D-Glyceraldehyde 3-phosphate <=> Glycerone phosphate. Reaction R01015 (A606_05805), as in step 5 of module M00001.
7) Glycerone phosphate + D-Glyceraldehyde 3-phosphate <=> D-Fructose 1,6-bisphosphate. Reaction R01068 (A606_01525), as in step 4 of module M00001.
8) D-Fructose 1,6-bisphosphate => D-Fructose 6-phosphate. D-Fructose 1,6-bisphosphate + H2O <=> D-Fructose 6-phosphate + Orthophosphate (R00762, EC 3.1.3.11). Catalysed by fructose-1,6-bisphosphatase II: glpX (A606_07815).

## Pyruvate oxidation, pyruvate => acetyl-CoA (module M00307, complete in this genome)
1) Pyruvate + Thiamin diphosphate => 2-(alpha-Hydroxyethyl)thiamine diphosphate. Pyruvate + Thiamin diphosphate <=> 2-(alpha-Hydroxyethyl)thiamine diphosphate + CO2 (R00014, EC 1.2.4.1). Catalysed by pyruvate dehydrogenase E1 component: aceE (A606_04270).
2) 2-(alpha-Hydroxyethyl)thiamine diphosphate + Enzyme N6-(lipoyl)lysine <=> [Dihydrolipoyllysine-residue acetyltransferase] S-acetyldihydrolipoyllysine + Thiamin diphosphate (R03270, EC 1.2.4.1). Catalysed by pyruvate dehydrogenase E1 component: aceE.
3) [Dihydrolipoyllysine-residue acetyltransferase] S-acetyldihydrolipoyllysine <=> Acetyl-CoA + Enzyme N6-(dihydrolipoyl)lysine. Acetyl-CoA + Enzyme N6-(dihydrolipoyl)lysine <=> CoA + [Dihydrolipoyllysine-residue acetyltransferase] S-acetyldihydrolipoyllysine (R02569, EC 2.3.1.12). Catalysed by pyruvate dehydrogenase E2 component (dihydrolipoyllysine-residue acetyltransferase): A606_04465.
  Alternative to steps 1-3: Pyruvate => Acetyl-CoA. Pyruvate + CoA + NAD+ <=> Acetyl-CoA + CO2 + NADH + H+ (R00209, EC 1.2.1.104). Catalysed by pyruvate dehydrogenase E1 component: aceE; dihydrolipoyl dehydrogenase: A606_10270; pyruvate dehydrogenase E2 component (dihydrolipoyllysine-residue acetyltransferase): A606_04465.
4) Enzyme N6-(dihydrolipoyl)lysine <=> Enzyme N6-(lipoyl)lysine. Enzyme N6-(dihydrolipoyl)lysine + NAD+ <=> Enzyme N6-(lipoyl)lysine + NADH + H+ (R07618, EC 1.8.1.4). Catalysed by dihydrolipoyl dehydrogenase: A606_10270.

## Further reactions
  beta-D-Glucose => beta-D-Glucose 6-phosphate. ATP + beta-D-Glucose <=> ADP + beta-D-Glucose 6-phosphate (R01600, EC 2.7.1.2). Catalysed by glucokinase: A606_04555.
  beta-D-Glucose => beta-D-Glucose 6-phosphate. Polyphosphate + beta-D-Glucose <=> Polyphosphate + beta-D-Glucose 6-phosphate (R02187, EC 2.7.1.63). Catalysed by polyphosphate glucokinase: A606_06280.
  alpha-D-Glucose 6-phosphate <=> beta-D-Glucose 6-phosphate (R02739, EC 5.3.1.9). Catalysed by glucose-6-phosphate isomerase: pgi.
  alpha-D-Glucose 6-phosphate <=> beta-D-Fructose 6-phosphate (R02740, EC 5.3.1.9). Catalysed by glucose-6-phosphate isomerase: pgi.
  D-Fructose 6-phosphate <=> D-Fructose 1,6-bisphosphate. Diphosphate + D-Fructose 6-phosphate <=> Orthophosphate + D-Fructose 1,6-bisphosphate (R00764, EC 2.7.1.90). Catalysed by ATP-dependent phosphofructokinase / diphosphate-dependent phosphofructokinase: A606_07245.
  Pyruvate <=> Phosphoenolpyruvate. ATP + Pyruvate + H2O <=> AMP + Phosphoenolpyruvate + Orthophosphate (R00199, EC 2.7.9.2). Catalysed by pyruvate, water dikinase: A606_02665.
  Acetaldehyde <=> Acetate. Acetaldehyde + NADP+ + H2O <=> Acetate + NADPH + H+ (R00711, EC 1.2.1.-). Catalysed by aldehyde dehydrogenase: A606_11560.
  (S)-Lactate <=> Pyruvate. (S)-Lactate + NAD+ <=> Pyruvate + NADH + H+ (R00703, EC 1.1.1.27). Catalysed by L-lactate dehydrogenase: ldh (A606_00850).
  Ethanol <=> Acetaldehyde. Ethanol + NADP+ <=> Acetaldehyde + NADPH + H+ (R00746, EC 1.1.1.2). Catalysed by alcohol dehydrogenase (NADP+): A606_04435.
  Ethanol <=> Acetaldehyde. Ethanol + NAD+ <=> Acetaldehyde + NADH + H+ (R00754, EC 1.1.1.1). Catalysed by alcohol dehydrogenase, propanol-preferring: A606_02720, A606_03375, A606_06975, A606_11420.
  D-Glucose => alpha-D-Glucose 6-phosphate. Protein N(pi)-phospho-L-histidine + D-Glucose <=> Protein histidine + alpha-D-Glucose 6-phosphate (R02738, EC 2.7.1.199). Catalysed by sugar PTS system EIIA component: A606_01470.
  Salicin => Salicin 6-phosphate. Protein N(pi)-phospho-L-histidine + Salicin <=> Protein histidine + Salicin 6-phosphate (R04394, EC 2.7.1.-). Catalysed by sugar PTS system EIIA component: A606_01470.
  Arbutin => Arbutin 6-phosphate. Protein N(pi)-phospho-L-histidine + Arbutin <=> Protein histidine + Arbutin 6-phosphate (R05132, EC 2.7.1.-). Catalysed by sugar PTS system EIIA component: A606_01470.

## Modules complete in this genome
  Glycolysis, core module involving three-carbon compounds (M00002)
  Gluconeogenesis, oxaloacetate => fructose-6P (M00003)
  Glycolysis (Embden-Meyerhof pathway), glucose => pyruvate (M00001)
  Pyruvate oxidation, pyruvate => acetyl-CoA (M00307)
